Organism: Chara braunii
Source: MapMan bin assignment (PLAZA 5.0)

Group-II (5):
CBR_g31414, CBR_g31417, CBR_g31425, CBR_g32545, CBR_g50122

Bifunctional co-chaperone (1):
CBR_g45609

MapMan bin: Protein homeostasis > ubiquitin-proteasome system > ubiquitin-fold protein conjugation > ubiquitin conjugation (ubiquitylation) > ubiquitin-ligase E3 activities > U-Box E3 ligase activities
Identifier: 19.2.2.1.4.2
Parent bin: Protein homeostasis > ubiquitin-proteasome system > ubiquitin-fold protein conjugation > ubiquitin conjugation (ubiquitylation) > ubiquitin-ligase E3 activities
Child terms with annotated genes: Protein homeostasis > ubiquitin-proteasome system > ubiquitin-fold protein conjugation > ubiquitin conjugation (ubiquitylation) > ubiquitin-ligase E3 activities > U-Box E3 ligase activities > group-II ligase (5); Protein homeostasis > ubiquitin-proteasome system > ubiquitin-fold protein conjugation > ubiquitin conjugation (ubiquitylation) > ubiquitin-ligase E3 activities > U-Box E3 ligase activities > bifunctional co-chaperone and E3 ubiquitin ligase (CHIP) (1)
